Organism: Sorghum bicolor
Source: MapMan bin assignment (PLAZA 5.0)

Genes assigned to this bin (1):
- LOC8073709 (DNA-directed RNA polymerase III subunit 1)

MapMan bin: RNA biosynthesis > DNA-dependent RNA polymerase (Pol) complexes > Pol III catalytic components > subunit 1
Identifier: 15.1.3.1
Parent bin: RNA biosynthesis > DNA-dependent RNA polymerase (Pol) complexes > Pol III catalytic components
